A KEGG organism pathway
Organism: Spiroplasma phoeniceum (Prokaryotes > Bacteria > Mycoplasmatota > Spiroplasma)
Projected from a reference pathway through KEGG orthologs, so not all of it need apply to this organism.

Genes
  SDAV_002179: uracil-DNA glycosylase [K03648; EC 3.2.2.27]
  SDAV_00893: 3-methyladenine DNA glycosylase [K03652; EC 3.2.2.21]
  SDAV_002220: formamidopyrimidine-DNA glycosylase [K10563; EC 3.2.2.23, 4.2.99.18]
  SDAV_001323: putative endonuclease IV [K01151; EC 3.1.21.2]
  SDAV_002221: DNA polymerase I [K02335; EC 2.7.7.7]
  SDAV_002036: NAD-dependent DNA ligase [K01972; EC 6.5.1.2]

The pathway described above: Base excision repair - Spiroplasma phoeniceum
KEGG pathway sphh03410
Class: Genetic Information Processing > Replication and repair
